AMP biosynthesis via salvage pathway in Segatella hominis

Class: Purine metabolism. Proteins placed by automatic annotation (unreviewed entries).

Sub-pathway: AMP from ADP
Step 1 of 1: adenylate kinase (EC 2.7.4.3). Genes: adk (EXN75_04580, A0A4Y8VS00)
  AMP + ATP = 2 ADP [RHEA:12973]

Sub-pathway: AMP from adenine
Step 1 of 1: adenine phosphoribosyltransferase (EC 2.4.2.7). Genes: apt (EXN75_01745, A0A4Y8VUP6)
  AMP + diphosphate = 5-phospho-alpha-D-ribose 1-diphosphate + adenine [RHEA:16609]
